Glycolysis / Gluconeogenesis - Bacteroides finegoldii
KEGG pathway bfin00010
Organism: Bacteroides finegoldii (Prokaryotes > Bacteria > Bacteroidota > Bacteroides)
Genes are placed on KEGG's reference pathway by orthology. The organism may not use every step.
Class: Metabolism > Carbohydrate metabolism

Glycolysis is the process of converting glucose into pyruvate and generating small amounts of ATP (energy) and NADH (reducing power). It is a central pathway that produces important precursor metabolites: six-carbon compounds of glucose-6P and fructose-6P and three-carbon compounds of glycerone-P, glyceraldehyde-3P, glycerate-3P, phosphoenolpyruvate, and pyruvate. Acetyl-CoA, another important precursor metabolite, is produced by oxidative decarboxylation of pyruvate. When the enzyme genes of this pathway are examined in completely sequenced genomes, the reaction steps of three-carbon compounds from glycerone-P to pyruvate form a conserved core module, which is found in almost all organisms and which sometimes contains operon structures in bacterial genomes. Gluconeogenesis is a synthesis pathway of glucose from noncarbohydrate precursors. It is essentially a reversal of glycolysis with minor variations of alternative paths.

Glycolysis (Embden-Meyerhof pathway), glucose => pyruvate (module M00001, complete in this genome)
(1) alpha-D-Glucose => alpha-D-Glucose 6-phosphate. ATP + alpha-D-Glucose <=> ADP + alpha-D-Glucose 6-phosphate (R01786, EC 2.7.1.2). Catalysed by glucokinase: BFINE_17310, BFINE_57710.
(2) alpha-D-Glucose 6-phosphate <=> D-Fructose 6-phosphate (R13199, EC 5.3.1.9). Catalysed by glucose-6-phosphate isomerase: pgi (BFINE_57930).
(3) D-Fructose 6-phosphate => D-Fructose 1,6-bisphosphate. ATP + D-Fructose 6-phosphate <=> ADP + D-Fructose 1,6-bisphosphate (R00756, EC 2.7.1.11). Catalysed by 6-phosphofructokinase 1: BFINE_56860.
(4) D-Fructose 1,6-bisphosphate <=> Glycerone phosphate + D-Glyceraldehyde 3-phosphate (R01068, EC 4.1.2.13). Catalysed by fructose-bisphosphate aldolase, class II: BFINE_52380; fructose-bisphosphate aldolase, class I: BFINE_22630, BFINE_51260.
(5) Glycerone phosphate <=> D-Glyceraldehyde 3-phosphate. D-Glyceraldehyde 3-phosphate <=> Glycerone phosphate (R01015, EC 5.3.1.1). Catalysed by triosephosphate isomerase (TIM): tpiA (BFINE_18460).
(6) D-Glyceraldehyde 3-phosphate <=> 3-Phospho-D-glyceroyl phosphate. D-Glyceraldehyde 3-phosphate + Orthophosphate + NAD+ <=> 3-Phospho-D-glyceroyl phosphate + NADH + H+ (R01061, EC 1.2.1.12). Catalysed by glyceraldehyde 3-phosphate dehydrogenase (phosphorylating): BFINE_24390.
(7) 3-Phospho-D-glyceroyl phosphate <=> 3-Phospho-D-glycerate. ATP + 3-Phospho-D-glycerate <=> ADP + 3-Phospho-D-glyceroyl phosphate (R01512, EC 2.7.2.3). Catalysed by phosphoglycerate kinase: pgk (BFINE_52200).
(8) 3-Phospho-D-glycerate <=> 2-Phospho-D-glycerate. 2-Phospho-D-glycerate <=> 3-Phospho-D-glycerate (R01518, EC 5.4.2.11, 5.4.2.12). Catalysed by 2,3-bisphosphoglycerate-dependent phosphoglycerate mutase: BFINE_22610, gpmA2 (BFINE_51270); 2,3-bisphosphoglycerate-independent phosphoglycerate mutase: gpmI (BFINE_05860).
(9) 2-Phospho-D-glycerate <=> Phosphoenolpyruvate. 2-Phospho-D-glycerate <=> Phosphoenolpyruvate + H2O (R00658, EC 4.2.1.11). Catalysed by enolase 1/2/3: BFINE_50850.
(10) Phosphoenolpyruvate => Pyruvate. ATP + Pyruvate <=> ADP + Phosphoenolpyruvate (R00200, EC 2.7.1.40). Catalysed by pyruvate kinase: BFINE_14420.

Gluconeogenesis, oxaloacetate => fructose-6P (module M00003, complete in this genome)
(1) Oxaloacetate => Phosphoenolpyruvate. ATP + Oxaloacetate <=> ADP + Phosphoenolpyruvate + CO2 (R00341, EC 4.1.1.49). Catalysed by phosphoenolpyruvate carboxykinase (ATP): pckA (BFINE_15320).
(2) Phosphoenolpyruvate <=> 2-Phospho-D-glycerate. Reaction R00658 (BFINE_50850), as in step 9 of module M00001.
(3) 2-Phospho-D-glycerate <=> 3-Phospho-D-glycerate. Reaction R01518 (BFINE_22610, gpmA2, gpmI), as in step 8 of module M00001.
(4) 3-Phospho-D-glycerate <=> 3-Phospho-D-glyceroyl phosphate. Reaction R01512 (pgk), as in step 7 of module M00001.
(5) 3-Phospho-D-glyceroyl phosphate <=> D-Glyceraldehyde 3-phosphate. Reaction R01061 (BFINE_24390), as in step 6 of module M00001.
(6) D-Glyceraldehyde 3-phosphate <=> Glycerone phosphate. Reaction R01015 (tpiA), as in step 5 of module M00001.
(7) Glycerone phosphate + D-Glyceraldehyde 3-phosphate <=> D-Fructose 1,6-bisphosphate. Reaction R01068 (BFINE_52380, BFINE_22630, BFINE_51260), as in step 4 of module M00001.
(8) D-Fructose 1,6-bisphosphate => D-Fructose 6-phosphate. D-Fructose 1,6-bisphosphate + H2O <=> D-Fructose 6-phosphate + Orthophosphate (R00762, EC 3.1.3.11). Catalysed by fructose-1,6-bisphosphatase III: BFINE_41990.

Further reactions
- Pyruvate <=> Acetyl-CoA. 2 Reduced ferredoxin + Acetyl-CoA + CO2 + 2 H+ <=> 2 Oxidized ferredoxin + Pyruvate + CoA (R01196, EC 1.2.7.1, 1.2.7.11). Catalysed by 2-oxoglutarate/2-oxoacid ferredoxin oxidoreductase subunit alpha: BFINE_14880, BFINE_47870; 2-oxoglutarate/2-oxoacid ferredoxin oxidoreductase subunit beta: BFINE_14840, BFINE_47880; pyruvate-ferredoxin/flavodoxin oxidoreductase: BFINE_52720.
- Enzyme N6-(dihydrolipoyl)lysine <=> Enzyme N6-(lipoyl)lysine. Enzyme N6-(dihydrolipoyl)lysine + NAD+ <=> Enzyme N6-(lipoyl)lysine + NADH + H+ (R07618, EC 1.8.1.4). Catalysed by dihydrolipoyl dehydrogenase: BFINE_11470.
- alpha-D-Glucose <=> beta-D-Glucose (R01602, EC 5.1.3.3). Catalysed by aldose 1-epimerase: BFINE_43250, BFINE_43360.
- beta-D-Glucose => beta-D-Glucose 6-phosphate. ATP + beta-D-Glucose <=> ADP + beta-D-Glucose 6-phosphate (R01600, EC 2.7.1.2). Catalysed by glucokinase: BFINE_17310, BFINE_57710.
- alpha-D-Glucose 6-phosphate <=> beta-D-Glucose 6-phosphate (R02739, EC 5.3.1.9). Catalysed by glucose-6-phosphate isomerase: pgi.
- alpha-D-Glucose 6-phosphate <=> beta-D-Fructose 6-phosphate (R02740, EC 5.3.1.9). Catalysed by glucose-6-phosphate isomerase: pgi.
- D-Fructose 6-phosphate <=> D-Fructose 1,6-bisphosphate. Diphosphate + D-Fructose 6-phosphate <=> Orthophosphate + D-Fructose 1,6-bisphosphate (R00764, EC 2.7.1.90). Catalysed by diphosphate-dependent phosphofructokinase: BFINE_48040.
- Pyruvate <=> Phosphoenolpyruvate. ATP + Pyruvate + Orthophosphate <=> AMP + Phosphoenolpyruvate + Diphosphate (R00206, EC 2.7.9.1). Catalysed by pyruvate, orthophosphate dikinase: BFINE_33900.
- Acetate => Acetyl-CoA. ATP + Acetate + CoA <=> AMP + Diphosphate + Acetyl-CoA (R00235, EC 6.2.1.1). Catalysed by acetyl-CoA synthetase: BFINE_02640.
- Ethanol <=> Acetaldehyde. Ethanol + NAD+ <=> Acetaldehyde + NADH + H+ (R00754, EC 1.1.1.1). Catalysed by alcohol dehydrogenase: BFINE_27710.
- D-Glucose 1-phosphate => alpha-D-Glucose. D-Glucose 1-phosphate + H2O <=> alpha-D-Glucose + Orthophosphate (R00947, EC 3.1.3.10). Catalysed by glucose-1-phosphatase: BFINE_16730.
- D-Glucose 1-phosphate <=> alpha-D-Glucose 6-phosphate (R00959, EC 5.4.2.2). Catalysed by phosphoglucomutase: BFINE_28460.

Compounds on the reference map, across all species
Pyruvate; Acetyl-CoA; D-Glucose; Acetate; Oxaloacetate; Thiamin diphosphate; Phosphoenolpyruvate; Acetaldehyde; D-Fructose 6-phosphate; D-Glucose 1-phosphate; Glycerone phosphate; D-Glyceraldehyde 3-phosphate; (S)-Lactate; 3-Phospho-D-glycerate; beta-D-Glucose; 3-Phospho-D-glyceroyl phosphate; alpha-D-Glucose; D-Fructose 1,6-bisphosphate; Ethanol; 2-Phospho-D-glycerate; alpha-D-Glucose 6-phosphate; 2,3-Bisphospho-D-glycerate; beta-D-Glucose 6-phosphate; Salicin; 2-(alpha-Hydroxyethyl)thiamine diphosphate; Arbutin; Arbutin 6-phosphate; Salicin 6-phosphate; Enzyme N6-(lipoyl)lysine; Enzyme N6-(dihydrolipoyl)lysine; [Dihydrolipoyllysine-residue acetyltransferase] S-acetyldihydrolipoyllysine

Modules complete in this genome
- Glycolysis, core module involving three-carbon compounds (M00002)
- Gluconeogenesis, oxaloacetate => fructose-6P (M00003)
- Glycolysis (Embden-Meyerhof pathway), glucose => pyruvate (M00001)
- Pyruvate oxidation, pyruvate => acetyl-CoA (M00307)

Related pathways
- Citrate cycle (TCA cycle); Pentose phosphate pathway; Starch and sucrose metabolism; Pyruvate metabolism; Propanoate metabolism; Carbon fixation by Calvin cycle
